Enzyme classification > EC_1 oxidoreductases > EC_1.11 oxidoreductase acting on peroxide as acceptor
Physcomitrium patens, MapMan bin assignment (MapMan store resource 542)

Identifier: 50.1.11
Parent bin: Enzyme classification > EC_1 oxidoreductases

Genes assigned to this bin (1):
- pp3c17_7560v3.1
